Protein sumoylation in Torulaspora delbrueckii

Class: Protein modification. Proteins placed by automatic annotation (unreviewed entries).

Other members. Genes: TDEL0A03360 (TDEL_0A03360, G8ZM24), TDEL0A03730 (TDEL_0A03730, G8ZM61), TDEL0B05540 (TDEL_0B05540, G8ZPY9)
